A KEGG organism pathway
Organism: Methylocystis echinoides (Prokaryotes > Bacteria > Alphaproteobacteria > Methylocystis)
Derived from the reference map by orthology, which does not show that the pathway is active here.
Only part of this genome's gene assignments is listed here.

## Reactions
* N-Acylsphingosine => Glucosylceramide. UDP-glucose + N-Acylsphingosine <=> UDP + Glucosylceramide (R01497, EC 2.4.1.80). Catalysed by ceramide glucosyltransferase: RVU70_04695.

The pathway described above: Sphingolipid metabolism - Methylocystis echinoides
KEGG pathway meci00600
Class: Metabolism > Lipid metabolism
